# Steroid degradation - Pseudomonas tremae
KEGG pathway ptre00984
Organism: Pseudomonas tremae (Prokaryotes > Bacteria > other Gammaproteobacteria > Pseudomonas)
Projected from a reference pathway through KEGG orthologs, so not all of it need apply to this organism.
Only part of this genome's gene assignments is listed here.
Class: Metabolism > Xenobiotics biodegradation and metabolism

[Reactions]
- 3-[(3aS,4S,5R,7aS)-5-Hydroxy-7a-methyl-1-oxooctahydro-1H-inden-4-yl]-3-oxopropanoyl-CoA => Acetyl-CoA + (3aS,4S,5R,7aS)-5-Hydroxy-7a-methyl-1-oxooctahydro-1H-indene-4-carboxyl-CoA. 3-[(3aS,4S,5R,7aS)-5-Hydroxy-7a-methyl-1-oxooctahydro-1H-inden-4-yl]-3-oxopropanoyl-CoA + CoA <=> (3aS,4S,5R,7aS)-5-Hydroxy-7a-methyl-1-oxooctahydro-1H-indene-4-carboxyl-CoA + Acetyl-CoA (R13479, EC 2.3.1.16). Catalysed by acetyl-CoA acyltransferase: fadA (I9H09_10265).
- 9-Carboxy-6-methyl-3,7-dioxononanoyl-CoA => Acetyl-CoA + 7-Carboxy-4-methyl-5-oxoheptanoyl-CoA. 9-Carboxy-6-methyl-3,7-dioxononanoyl-CoA + CoA <=> 7-Carboxy-4-methyl-5-oxoheptanoyl-CoA + Acetyl-CoA (R13483, EC 2.3.1.16). Catalysed by acetyl-CoA acyltransferase: fadA.
- 3,24-Dioxocholest-4-en-26-oyl-CoA => Propanoyl-CoA + 3-Oxochol-4-en-24-oyl-CoA. 3,24-Dioxocholest-4-en-26-oyl-CoA + CoA <=> 3-Oxochol-4-en-24-oyl-CoA + Propanoyl-CoA (R13467, EC 2.3.1.16). Catalysed by acetyl-CoA acyltransferase: fadA.
- 3,22-Dioxochol-4-en-24-oyl-CoA => Acetyl-CoA + 3-Oxopregnene-20-carboxyl-CoA. 3,22-Dioxochol-4-en-24-oyl-CoA + CoA <=> 3-Oxopregnene-20-carboxyl-CoA + Acetyl-CoA (R13471, EC 2.3.1.16). Catalysed by acetyl-CoA acyltransferase: fadA.
